# Redox homeostasis > chloroplast redox homeostasis > 2-Cys peroxiredoxin activities > typical 2-Cys peroxiredoxin (2-CysPrx)

Organism: Chondrus crispus
Source: MapMan bin assignment (Mercator4 X4, Ensembl Plants 39)

Genes assigned to this bin (1):
- bas1 (thiol-specific antioxidant protein)

Identifier: 10.5.3.1
Parent bin: Redox homeostasis > chloroplast redox homeostasis > 2-Cys peroxiredoxin activities
